Organism: Porphyromonas gulae. Proteins placed by automatic annotation (unreviewed entries).

Member: dTDP-4-dehydrorhamnose 3,5-epimerase (EC 5.1.3.13). Genes: HR15_08465 (A0A0A2F7A3)
  dTDP-4-dehydro-6-deoxy-alpha-D-glucose = dTDP-4-dehydro-beta-L-rhamnose [RHEA:16969]
Member: dTDP-4-dehydrorhamnose reductase (EC 1.1.1.133). Genes: HR15_08460 (A0A0A2F4K6)
  dTDP-beta-L-rhamnose + NADP(+) = dTDP-4-dehydro-beta-L-rhamnose + NADPH + H(+) [RHEA:21796]

Pathway: dTDP-L-rhamnose biosynthesis (carbohydrate biosynthesis) in Porphyromonas gulae.
